Organism: Burkholderia cepacia ATCC 25416, genome GCF_003546465.1 (Betaproteobacteria); 9 of 9 orthologous groups of one pathway present.

- FolE, GTP cyclohydrolase I (COG0302; EC 3.5.4.16): DM41_RS28285 (WP_021157584.1, 210 aa)
  GTP + H2O = 7,8-dihydroneopterin 3'-triphosphate + formate + H(+)
- FolE2, GTP cyclohydrolase II (COG1469; EC 3.5.4.16): DM41_RS30620 (WP_027790490.1, 306 aa), DM41_RS34055 (WP_021160853.1, 269 aa)
  GTP + H2O = 7,8-dihydroneopterin 3'-triphosphate + formate + H(+)
- NIF3, GTP cyclohydrolase II (COG0327; EC 3.5.4.16): DM41_RS09570 (WP_027788534.1, 248 aa)
  GTP + H2O = 7,8-dihydroneopterin 3'-triphosphate + formate + H(+)
- PhoA, Alkaline phosphatase (COG1785; EC 3.1.3.1): DM41_RS27215 (WP_027789919.1, 463 aa), DM41_RS27220 (WP_027789920.1, 479 aa)
  a phosphate monoester + H2O = an alcohol + phosphate
- FolB, Dihydroneopterin aldolase (COG1539; EC 4.1.2.25): DM41_RS06355 (WP_027788955.1, 134 aa), DM41_RS31470 (WP_027790632.1, 146 aa)
  7,8-dihydroneopterin = 6-hydroxymethyl-7,8-dihydropterin + glycolaldehyde
- FolK, 7,8-dihydro-6-hydroxymethylpterin-pyrophosphokinase (COG0801; EC 2.7.6.3): DM41_RS11240 (WP_027788309.1, 180 aa)
  6-hydroxymethyl-7,8-dihydropterin + ATP = (7,8-dihydropterin-6-yl)methyl diphosphate + AMP + H(+)
- FolP, Dihydropteroate synthase (COG0294; EC 2.5.1.15): DM41_RS14215 (WP_136469980.1, 299 aa)
  (7,8-dihydropterin-6-yl)methyl diphosphate + 4-aminobenzoate = 7,8-dihydropteroate + diphosphate
- FolC, Folylpolyglutamate synthase/Dihydrofolate synthase (COG0285; EC 6.3.2.12;EC 6.3.2.17): DM41_RS34490 (WP_027791148.1, 436 aa)
  7,8-dihydropteroate + L-glutamate + ATP = 7,8-dihydrofolate + ADP + phosphate + H(+); (6S)-5,6,7,8-tetrahydrofolyl-(gamma-L-Glu)(n) + L-glutamate + ATP = (6S)-5,6,7,8-tetrahydrofolyl-(gamma-L-Glu)(n+1) + ADP + phosphate + H(+)
- FolA, Dihydrofolate reductase (COG0262; EC 1.5.1.3): DM41_RS13045 (WP_027788038.1, 166 aa)
  (6S)-5,6,7,8-tetrahydrofolate + NADP(+) = 7,8-dihydrofolate + NADPH + H(+)

Pathway or system: Folate biosynthesis.
